Pathway: Styrene degradation - Ureibacillus thermophilus
KEGG pathway uth00643
Organism: Ureibacillus thermophilus (Prokaryotes > Bacteria > Bacilli > Ureibacillus)
Genes are placed on KEGG's reference pathway by orthology. The organism may not use every step.
Class: Metabolism > Xenobiotics biodegradation and metabolism

Reactions:
* Acrylamide => Acrylic acid. Acrylic acid + Ammonia <=> Acrylamide + H2O (R05551, EC 3.5.1.4). Catalysed by amidase: DKZ56_09420.
* 3-Vinylcatechol => 2-Hydroxy-6-oxoocta-2,4,7-trienoate. 3-Vinylcatechol + Oxygen <=> 2-Hydroxy-6-oxoocta-2,4,7-trienoate (R05404, EC 1.13.11.2). Catalysed by catechol 2,3-dioxygenase: DKZ56_14000.
* 2-Phenylacetamide => Phenylacetic acid. 2-Phenylacetamide + H2O <=> Phenylacetic acid + Ammonia (R02540, EC 3.5.1.4). Catalysed by amidase: DKZ56_09420.
